A KEGG organism pathway
Organism: Streptomyces hundungensis (Prokaryotes > Bacteria > Actinomycetota > Streptomyces)
The steps and any description are KEGG's general ones. This genome's genes are matched to them by orthology.

Reactions
- L-Selenocysteine => L-Alanine + Hydrogen selenide. L-Selenocysteine + Reduced acceptor <=> Hydrogen selenide + L-Alanine + Acceptor (R03599, EC 4.4.1.16). Catalysed by cysteine desulfurase / selenocysteine lyase: csd_1 (DWB77_05469), csd_2 (DWB77_05820).
- Selenate => Adenylyl selenate. ATP + Selenate <=> Diphosphate + Adenylyl selenate (R04929, EC 2.7.7.4). Catalysed by sulfate adenylyltransferase subunit 1: cysNC (DWB77_01788); sulfate adenylyltransferase subunit 2: cysD (DWB77_01787).
- Se-Methyl-L-selenocysteine => Methaneselenol. Se-Methyl-L-selenocysteine + H2O <=> Pyruvate + Ammonia + Methaneselenol (R09366, EC 4.4.1.1). Catalysed by cystathionine gamma-lyase: metC (DWB77_03868).
- L-Selenocysteine => L-Selenocystathionine. O-Phosphorylhomoserine + L-Selenocysteine <=> L-Selenocystathionine + Orthophosphate (R04944, EC 2.5.1.48). Catalysed by cystathionine gamma-synthase: metB (DWB77_02971).
- L-Selenocystathionine => Selenohomocysteine. L-Selenocystathionine + H2O <=> Selenohomocysteine + Ammonia + Pyruvate (R04941, EC 4.4.1.13). Catalysed by cysteine-S-conjugate beta-lyase: patB (DWB77_04136).
- Selenohomocysteine => L-Selenomethionine. Selenohomocysteine + 5-Methyltetrahydropteroyltri-L-glutamate <=> L-Selenomethionine + Tetrahydropteroyltri-L-glutamate (R09365, EC 2.1.1.13). Catalysed by 5-methyltetrahydrofolate--homocysteine methyltransferase: metH (DWB77_06096).
- L-Selenomethionine => Methaneselenol. L-Selenomethionine + H2O <=> Methaneselenol + Ammonia + 2-Oxobutanoate (R04770, EC 4.4.1.1, 4.4.1.11). Catalysed by cystathionine gamma-lyase: metC; methionine-gamma-lyase: mgl (DWB77_06709).
- L-Selenomethionine => Selenomethionyl-tRNA(Met). ATP + L-Selenomethionine + tRNA(Met) <=> AMP + Diphosphate + Selenomethionyl-tRNA(Met) (R04773, EC 6.1.1.10). Catalysed by methionyl-tRNA synthetase: metG_1 (DWB77_01499), metG_2 (DWB77_04026).
- L-Selenocysteine => L-Selenocystathionine. O-Succinyl-L-homoserine + L-Selenocysteine <=> L-Selenocystathionine + Succinate (R04946, EC 2.5.1.48). Catalysed by cystathionine gamma-synthase: metB.
- Selenite => Hydrogen selenide. Hydrogen selenide + 3 NADP+ + 3 H2O <=> Selenite + 3 NADPH + 5 H+ (R03596, EC 1.8.1.9). Catalysed by thioredoxin reductase (NADPH): trxB (DWB77_03901).
- Methylselenic acid => Methaneselenol. 2 NADPH + 2 H+ + Methylselenic acid <=> 2 NADP+ + 2 H2O + Methaneselenol (R09372, EC 1.8.1.9). Catalysed by thioredoxin reductase (NADPH): trxB.

The pathway described above: Selenocompound metabolism - Streptomyces hundungensis
KEGG pathway shun00450
Class: Metabolism > Metabolism of other amino acids
